Lipoprotein biosynthesis (N-acyl transfer) in Vibrio anguillarum

Class: Protein modification. Proteins placed by automatic annotation (unreviewed entries).

Member: apolipoprotein N-acyltransferase (EC 2.3.1.269). Genes: lnt (DYL72_12425, A0A289GAW3)
  N-terminal S-1,2-diacyl-sn-glyceryl-L-cysteinyl-[lipoprotein] + a glycerophospholipid = N-acyl-S-1,2-diacyl-sn-glyceryl-L-cysteinyl-[lipoprotein] + a 2-acyl-sn-glycero-3-phospholipid + H(+) [RHEA:48228]
